Pentose phosphate pathway - Nicotiana tabacum (common tobacco)
KEGG pathway nta00030
Organism: Nicotiana tabacum (common tobacco) (Eukaryotes > Plants > Eudicots > Nightshade family)
The steps and any description are KEGG's general ones. This genome's genes are matched to them by orthology.
Class: Metabolism > Carbohydrate metabolism

[Pentose phosphate pathway (Pentose phosphate cycle) (module M00004, complete in this genome)]
(1) beta-D-Glucose 6-phosphate => D-Glucono-1,5-lactone 6-phosphate. beta-D-Glucose 6-phosphate + NADP+ <=> D-Glucono-1,5-lactone 6-phosphate + NADPH + H+ (R02736, EC 1.1.1.363, 1.1.1.49). Catalysed by glucose-6-phosphate 1-dehydrogenase: 107758909, G6PDHP2 (107786177), 107794892, 107795692, 107805957, 107822069, G6PD (107828938), 107831534. Alternatively: beta-D-Glucose 6-phosphate + NAD+ <=> D-Glucono-1,5-lactone 6-phosphate + NADH + H+ (R10907, EC 1.1.1.363). Catalysed by glucose-6-phosphate 1-dehydrogenase: 107758909, G6PDHP2, 107794892, 107795692, 107805957, 107822069, G6PD, 107831534.
(2) D-Glucono-1,5-lactone 6-phosphate => 6-Phospho-D-gluconate. D-Glucono-1,5-lactone 6-phosphate + H2O <=> 6-Phospho-D-gluconate (R02035, EC 3.1.1.31). Catalysed by 6-phosphogluconolactonase: 107768136, 107768137, 107768578, 107768580, 107768954, 107775966, 107776448, 107777249, 107793104, 107807751, 107823060, 107827206, 107828967.
(3) 6-Phospho-D-gluconate => D-Ribulose 5-phosphate. 6-Phospho-D-gluconate + NADP+ <=> D-Ribulose 5-phosphate + CO2 + NADPH + H+ (R01528, EC 1.1.1.44). Catalysed by 6-phosphogluconate dehydrogenase: 107777046, 107779182, 107789656, 107791333, 107799009. Alternatively: 6-Phospho-D-gluconate + NAD+ <=> D-Ribulose 5-phosphate + CO2 + NADH + H+ (R10221, EC 1.1.1.343). Catalysed by 6-phosphogluconate dehydrogenase: 107777046, 107779182, 107789656, 107791333, 107799009.
(4) D-Ribulose 5-phosphate <=> D-Xylulose 5-phosphate (R01529, EC 5.1.3.1). Catalysed by ribulose-phosphate 3-epimerase: 107802156, 107809939, 107818980, 107831470.
(5) From the product of step 3: D-Ribulose 5-phosphate <=> D-Ribose 5-phosphate. D-Ribose 5-phosphate <=> D-Ribulose 5-phosphate (R01056, EC 5.3.1.6). Catalysed by ribose 5-phosphate isomerase A: 107770088, 107772685, 107775978, 107781865, 107786848, 107788408, 107808764, 107821545, 107822075.
(6) D-Ribose 5-phosphate + D-Xylulose 5-phosphate <=> Sedoheptulose 7-phosphate + D-Glyceraldehyde 3-phosphate. Sedoheptulose 7-phosphate + D-Glyceraldehyde 3-phosphate <=> D-Ribose 5-phosphate + D-Xylulose 5-phosphate (R01641, EC 2.2.1.1). Catalysed by transketolase: 107785488, 107790645, 107797391, 107797647, 107815905.
(7) Sedoheptulose 7-phosphate + D-Glyceraldehyde 3-phosphate <=> D-Erythrose 4-phosphate + D-Fructose 6-phosphate (R08575, EC 2.2.1.2). Catalysed by transaldolase: 107792012, 107793255, 107804952, 107832738.
(8) D-Erythrose 4-phosphate + D-Xylulose 5-phosphate <=> D-Fructose 6-phosphate + D-Glyceraldehyde 3-phosphate. D-Fructose 6-phosphate + D-Glyceraldehyde 3-phosphate <=> D-Erythrose 4-phosphate + D-Xylulose 5-phosphate (R01067, EC 2.2.1.1). Catalysed by transketolase: 107785488, 107790645, 107797391, 107797647, 107815905.
(9) D-Fructose 6-phosphate <=> alpha-D-Glucose 6-phosphate. alpha-D-Glucose 6-phosphate <=> D-Fructose 6-phosphate (R13199, EC 5.3.1.9). Catalysed by glucose-6-phosphate isomerase: 107788918, GPI (107811651), 107819267, 107825825.
(10) alpha-D-Glucose 6-phosphate <=> beta-D-Glucose 6-phosphate (R02739, EC 5.3.1.9). Catalysed by glucose-6-phosphate isomerase: 107788918, GPI, 107819267, 107825825.

[Further reactions]
D-Fructose 6-phosphate => D-Fructose 1,6-bisphosphate. ATP + D-Fructose 6-phosphate <=> ADP + D-Fructose 1,6-bisphosphate (R00756, EC 2.7.1.11). Catalysed by 6-phosphofructokinase 1: 107760272, 107764603, 107775098, 107776410, 107781978, 107782306, 107798504, 107800470, 107810931, 107811143, 107812275, 107822128, 107823142.
D-Fructose 1,6-bisphosphate <=> D-Glyceraldehyde 3-phosphate. D-Fructose 1,6-bisphosphate <=> Glycerone phosphate + D-Glyceraldehyde 3-phosphate (R01068, EC 4.1.2.13). Catalysed by fructose-bisphosphate aldolase, class I: 107759369, 107767559, 107767727, 107768435, 107771489, 107778620, 107781715, 107784214, 107784332, 107791431, 107797422, 107807065, 107821177, 107823486, 107823750, 107824494, 107829473.
D-Ribose 5-phosphate <=> 5-Phospho-alpha-D-ribose 1-diphosphate. ATP + D-Ribose 5-phosphate <=> AMP + 5-Phospho-alpha-D-ribose 1-diphosphate (R01049, EC 2.7.6.1). Catalysed by ribose-phosphate pyrophosphokinase: 107763114, 107768671, 107775134, 107788593, 107796431, 107799734.
D-Glyceraldehyde 3-phosphate => 3-Phospho-D-glycerate. D-Glyceraldehyde 3-phosphate + NADP+ + H2O <=> 3-Phospho-D-glycerate + NADPH + H+ (R01058, EC 1.2.1.9). Catalysed by glyceraldehyde-3-phosphate dehydrogenase (NADP+): 107785690, 107812643.
D-Fructose 6-phosphate <=> D-Fructose 1,6-bisphosphate. Diphosphate + D-Fructose 6-phosphate <=> Orthophosphate + D-Fructose 1,6-bisphosphate (R00764, EC 2.7.1.90). Catalysed by diphosphate-dependent phosphofructokinase: 107761890, 107775390, 107779039, 107779770, 107780108, 107819205, 107819381.
D-Fructose 1,6-bisphosphate => D-Fructose 6-phosphate. D-Fructose 1,6-bisphosphate + H2O <=> D-Fructose 6-phosphate + Orthophosphate (R00762, EC 3.1.3.11). Catalysed by fructose-1,6-bisphosphatase I: 107760211, 107784539, 107784541, 107784747, 107788283, 107792237, 107807379, 107815643, 107819136, 107819549, 107827939, 107831320.
alpha-D-Glucose 6-phosphate <=> beta-D-Fructose 6-phosphate (R02740, EC 5.3.1.9). Catalysed by glucose-6-phosphate isomerase: 107788918, GPI, 107819267, 107825825.
D-Gluconic acid => 6-Phospho-D-gluconate. ATP + D-Gluconic acid <=> ADP + 6-Phospho-D-gluconate (R01737, EC 2.7.1.12). Catalysed by gluconokinase: 107770891, 107796107.
D-Ribose <=> D-Ribose 5-phosphate. ATP + D-Ribose <=> ADP + D-Ribose 5-phosphate (R01051, EC 2.7.1.15). Catalysed by ribokinase: 107775815, 107796802.
alpha-D-Ribose 1-phosphate <=> D-Ribose 5-phosphate (R01057, EC 5.4.2.2). Catalysed by phosphoglucomutase: NtPPGM (107761864), 107781369, 107782098, 107794375, 107798006, 107832007.
Deoxyribose <=> 2-Deoxy-D-ribose 5-phosphate. 2-Deoxy-D-ribose 5-phosphate + ADP <=> Deoxyribose + ATP (R02750, EC 2.7.1.15). Catalysed by ribokinase: 107775815, 107796802.

[Modules complete in this genome]
Pentose phosphate pathway (Pentose phosphate cycle) (M00004)
PRPP biosynthesis, ribose-5P => PRPP (M00005)
Pentose phosphate pathway, oxidative phase, glucose-6P => ribulose-5P (M00006)
Pentose phosphate pathway, non-oxidative phase, fructose-6P => ribose-5P (M00007)
